# Lipoic acid metabolism - Desulforamulus reducens
KEGG pathway drm00785
Organism: Desulforamulus reducens (Prokaryotes > Bacteria > Clostridia > Desulforamulus)
The steps and any description are KEGG's general ones. This genome's genes are matched to them by orthology.
Class: Metabolism > Metabolism of cofactors and vitamins

[Lipoic acid biosynthesis, plants and bacteria, octanoyl-ACP => dihydrolipoyl-E2/H (module M00881, complete in this genome)]
(1) Octanoyl-[acp] => [Lipoyl-carrier protein E2]-N6-octanoyl-L-lysine. Octanoyl-[acp] + Lipoyl-carrier protein E2 <=> [Lipoyl-carrier protein E2]-N6-octanoyl-L-lysine + Acyl-carrier protein (R12427, EC 2.3.1.181). Catalysed by lipoyl(octanoyl) transferase: Dred_0609.
(2) [Lipoyl-carrier protein E2]-N6-octanoyl-L-lysine => Enzyme N6-(dihydrolipoyl)lysine. [Lipoyl-carrier protein E2]-N6-octanoyl-L-lysine + [Fe-S] cluster scaffold protein carrying a [4Fe-4S]2+ cluster + 2 S-Adenosyl-L-methionine + 2 Reduced [2Fe-2S] ferredoxin + 8 H+ <=> Enzyme N6-(dihydrolipoyl)lysine + [Fe-S] cluster scaffold protein + 2 Hydrogen sulfide + 4 Fe2+ + 2 L-Methionine + 2 5'-Deoxyadenosine + 2 Oxidized [2Fe-2S] ferredoxin (R12423, EC 2.8.1.8). Catalysed by lipoyl synthase: Dred_0610.
(3) From the substrate of step 1: Octanoyl-[acp] => [Glycine cleavage system H]-N6-octanoyl-L-lysine. Octanoyl-[acp] + Glycine cleavage system H <=> [Glycine cleavage system H]-N6-octanoyl-L-lysine + Acyl-carrier protein (R12428, EC 2.3.1.181). Catalysed by lipoyl(octanoyl) transferase: Dred_0609.
(4) [Glycine cleavage system H]-N6-octanoyl-L-lysine => Dihydrolipoylprotein. [Glycine cleavage system H]-N6-octanoyl-L-lysine + [Fe-S] cluster scaffold protein carrying a [4Fe-4S]2+ cluster + 2 S-Adenosyl-L-methionine + 2 Reduced [2Fe-2S] ferredoxin + 8 H+ <=> Dihydrolipoylprotein + [Fe-S] cluster scaffold protein + 2 Hydrogen sulfide + 4 Fe2+ + 2 L-Methionine + 2 5'-Deoxyadenosine + 2 Oxidized [2Fe-2S] ferredoxin (R12424, EC 2.8.1.8). Catalysed by lipoyl synthase: Dred_0610.

[Glycine cleavage system (module M00621, complete in this genome)]
(1) Glycine + Lipoylprotein <=> [Protein]-S8-aminomethyldihydrolipoyllysine + CO2 (R03425, EC 1.4.4.2). Catalysed by glycine cleavage system P protein (glycine dehydrogenase) subunit 1: Dred_0722; glycine cleavage system P protein (glycine dehydrogenase) subunit 2: Dred_0723.
(2) [Protein]-S8-aminomethyldihydrolipoyllysine + Tetrahydrofolate <=> Dihydrolipoylprotein + 5,10-Methylenetetrahydrofolate + Ammonia (R04125, EC 2.1.2.10). Catalysed by glycine cleavage system T protein (aminomethyltransferase): Dred_0720.
(3) Dihydrolipoylprotein <=> Lipoylprotein. Dihydrolipoylprotein + NAD+ <=> Lipoylprotein + NADH + H+ (R03815, EC 1.8.1.4). Catalysed by dihydrolipoyl dehydrogenase: Dred_0365, Dred_0608, Dred_2832.
(4) From the substrate of step 2: Glycine + Tetrahydrofolate => Ammonia + 5,10-Methylenetetrahydrofolate. Glycine + Tetrahydrofolate + NAD+ <=> 5,10-Methylenetetrahydrofolate + Ammonia + CO2 + NADH + H+ (R01221, EC 1.4.1.27). Catalysed by glycine cleavage system P protein (glycine dehydrogenase) subunit 1: Dred_0722; glycine cleavage system P protein (glycine dehydrogenase) subunit 2: Dred_0723; dihydrolipoyl dehydrogenase: Dred_0365, Dred_0608, Dred_2832; glycine cleavage system T protein (aminomethyltransferase): Dred_0720; glycine cleavage system H protein: Dred_0363, Dred_0605, Dred_0721, Dred_2836.

[Further reactions]
Enzyme N6-(dihydrolipoyl)lysine <=> Enzyme N6-(lipoyl)lysine. Enzyme N6-(dihydrolipoyl)lysine + NAD+ <=> Enzyme N6-(lipoyl)lysine + NADH + H+ (R07618, EC 1.8.1.4). Catalysed by dihydrolipoyl dehydrogenase: Dred_0365, Dred_0608, Dred_2832.

[Compounds on the reference map, across all species]
CO2; Ammonia; Pyruvate; Acetyl-CoA; 2-Oxoglutarate; Glycine; Thiamin diphosphate; Succinyl-CoA; Tetrahydrofolate; 3-Methyl-2-oxobutanoic acid; 5,10-Methylenetetrahydrofolate; 4-Methyl-2-oxopentanoate; 2-Oxoadipate; Glutaryl-CoA; 2-Methylpropanoyl-CoA; (S)-3-Methyl-2-oxopentanoic acid; [Protein]-S8-aminomethyldihydrolipoyllysine; Octanoyl-CoA; Lipoylprotein; Dihydrolipoate; 3-Methylbutanoyl-CoA; Dihydrolipoylprotein; 2-(alpha-Hydroxyethyl)thiamine diphosphate; 3-Carboxy-1-hydroxypropyl-ThPP; Octanoyl-[acp]; [Dihydrolipoyllysine-residue succinyltransferase] S-glutaryldihydrolipoyllysine; Octanoic acid; Enzyme N6-(lipoyl)lysine; Enzyme N6-(dihydrolipoyl)lysine; 3-Methyl-1-hydroxybutyl-ThPP; [Dihydrolipoyllysine-residue (2-methylpropanoyl)transferase] S-(3-methylbutanoyl)dihydrolipoyllysine; 2-Methyl-1-hydroxypropyl-ThPP; [Dihydrolipoyllysine-residue (2-methylpropanoyl)transferase] S-(2-methylpropanoyl)dihydrolipoyllysine; 2-Methyl-1-hydroxybutyl-ThPP; [Dihydrolipoyllysine-residue (2-methylpropanoyl)transferase] S-(2-methylbutanoyl)dihydrolipoyllysine; (S)-2-Methylbutanoyl-CoA; Lipoyl-AMP; (R)-Lipoate; [Dihydrolipoyllysine-residue succinyltransferase] S-succinyldihydrolipoyllysine; [Dihydrolipoyllysine-residue acetyltransferase] S-acetyldihydrolipoyllysine; [Glycine cleavage system H]-N6-octanoyl-L-lysine; [Lipoyl-carrier protein E2]-N6-octanoyl-L-lysine; Dihydrolipoyl-AMP; 4-Carboxy-1-hydroxybutyryl-ThPP

[Modules complete in this genome]
Glycine cleavage system (M00621)
Lipoic acid biosynthesis, plants and bacteria, octanoyl-ACP => dihydrolipoyl-E2/H (M00881)

[Related pathways]
Citrate cycle (TCA cycle); Fatty acid biosynthesis; Glycine, serine and threonine metabolism; Valine, leucine and isoleucine degradation; Lysine degradation; Pyruvate metabolism
